One subsystem of EMBL GEMs Leptolinea tardivitalis YMTK 2, a genome-scale metabolic model of Leptolinea tardivitalis YMTK 2: 76 reactions and 61 genes.
The model file names no subsystems; reactions are grouped by the subsystem or pathway that their identifiers have in BiGG, VMH, KEGG or MetaCyc, so a group may be only a fragment of its pathway.

reaction | equation | compartment | EC | gene rule | PMID
4-amino-4-deoxychorismate synthase | Chorismate + L-Glutamine → 4-amino-4-deoxychorismate + L-Glutamate | cytosol | 2.6.1.85 | - | -
4-aminobenzoate synthase | 4-amino-4-deoxychorismate → 4-Aminobenzoate + H+ + Pyruvate | cytosol | 4.1.3.38 | WP_062420797.1 | -
Dihydropteroate synthase | 4-Aminobenzoate + 6-hydroxymethyl-dihydropterin pyrophosphate → Dihydropteroate + Diphosphate | cytosol | 2.5.1.15 | WP_062420927.1 | -
Dihydrofolate synthase | ATP + Dihydropteroate + L-Glutamate → ADP + 7,8-Dihydrofolate + H+ + Phosphate | cytosol | 6.3.2.17 | WP_081419735.1 | -
Dihydrofolate reductase | 7,8-Dihydrofolate + H+ + NADPH ⇌ NADP+ + 5,6,7,8-Tetrahydrofolate | cytosol | 1.5.1.3 | - | -
O-Phospho-4-hydroxy-L-threonine:2-oxoglutarate aminotransferase | L-Glutamate + 2-Oxo-3-hydroxy-4-phosphobutanoate ⇌ 2-Oxoglutarate + O-Phospho-4-hydroxy-L-threonine | cytosol | 2.6.1.52 | WP_062422355.1 | -
4-Hydroxy-L-threonine synthase | H2O + O-Phospho-4-hydroxy-L-threonine → 4-Hydroxy-L-threonine + Phosphate | cytosol | 4.2.3.1 | WP_062420835.1 | -
4-Hydroxy-L-threonine kinase | 4-Hydroxy-L-threonine + ATP → ADP + H+ + O-Phospho-4-hydroxy-L-threonine | cytosol | 2.7.1 | - | -
L-aspartate oxidase | L-Aspartate + Ubiquinone-8 → H+ + Iminoaspartate + Ubiquinol-8 | cytosol | - | WP_062420923.1 | -
Quinolinate synthase | Dihydroxyacetone phosphate + Iminoaspartate → 2 H2O + Phosphate + Quinolinate | cytosol | 2.5.1.72 | WP_062420924.1 | -
Nicotinate-nucleotide diphosphorylase (carboxylating) | 2 H+ + 5-Phospho-alpha-D-ribose 1-diphosphate + Quinolinate → CO2 + Nicotinate D-ribonucleotide + Diphosphate | cytosol | 2.4.2.19 | WP_062420925.1 | -
L-aspartate oxidase | L-Aspartate + Fumarate → H+ + Iminoaspartate + Succinate | cytosol | 1.5.99 | WP_062420923.1 | -
L-aspartate oxidase | L-Aspartate + O2 → H+ + Hydrogen peroxide + Iminoaspartate | cytosol | 1.4.3.16 | WP_062420923.1 | -
Cyclic pyranopterin monophosphate synthase | GTP + H2O → Cyclic pyranopterin monophosphate + Diphosphate | cytosol | 4.1.99.18 | WP_062420956.1 and WP_081420043.1 | -
Molybdopterin synthase | Cyclic pyranopterin monophosphate + Cu2+ + 2 MoaD Protein with thiocarboxylate → 5 H+ + 2 MoaD Protein with carboxylate + Molybdopterin | cytosol | - | WP_062420955.1 and WP_062420958.1 | -
Molybdopterin synthase sulfurylase | ATP + H+ + MoaD Protein with carboxylate → MoaD Protein with bound AMP + Diphosphate | cytosol | - | - | -
MoaD sulfuration (nadh, assumed) | IscS with bound sulfur + MoaD Protein with bound AMP + NADH → AMP + IscS sulfur acceptor protein + MoaD Protein with thiocarboxylate + NAD+ | cytosol | - | - | -
ISC Cysteine desulfuration | L-Cysteine + IscS sulfur acceptor protein → L-Alanine + IscS with bound sulfur | cytosol | - | WP_062423088.1 | -
Alanine transaminase | L-Alanine + Pyridoxal 5'-phosphate → Pyridoxamine 5'-phosphate + Pyruvate | cytosol | - | WP_062420868.1 | -
Hypothetical enyme | H2O + Pyridoxamine 5'-phosphate → Phosphate + Pyridoxamine | cytosol | 3.1.3.74 | WP_062421253.1 or WP_062422358.1 | -
Pyridoxamine 5'-phosphate oxidase | H2O + O2 + Pyridoxamine 5'-phosphate → Hydrogen peroxide + Ammonium + Pyridoxal 5'-phosphate | cytosol | 1.4.3.5 | - | -
D-alanine transaminase | D-Alanine + Pyridoxal 5'-phosphate → Pyridoxamine 5'-phosphate + Pyruvate | cytosol | - | WP_062420868.1 | -
Pyridoxal 5-phosphate phosphatase | H2O + Pyridoxal 5'-phosphate → Phosphate + Pyridoxal | cytosol | 3.1.3.74 | WP_062420690.1 or WP_062421253.1 or WP_062422358.1 or WP_081419986.1 | -
Pyridoxal kinase | ATP + Pyridoxal → ADP + H+ + Pyridoxal 5'-phosphate | cytosol | 2.7.1.35 | - | -
Molybdopterin adenylyltransferase | ATP + H+ + Molybdopterin → Adenylated molybdopterin + Diphosphate | cytosol | 2.7.7.75 | WP_062421489.1 | -
Molybdenum cofactor synthase | 2 H+ + Molybdate + Adenylated molybdopterin → AMP + Cu2+ + H2O + Molybdenum cofactor | cytosol | - | WP_062420975.1 or WP_062420976.1 | -
Molybdopterin cytidine dinucleotide synthase | CTP + H+ + Molybdenum cofactor → Molybdopterin cytosine dinucleotide + Diphosphate | cytosol | - | WP_062423319.1 | -
Erythrose 4-phosphate dehydrogenase | D-Erythrose 4-phosphate + H2O + NAD+ ⇌ 4-Phospho-D-erythronate + 2 H+ + NADH | cytosol | 1.2.1.72 | WP_062420504.1 | -
Erythronate 4-phosphate (4per) dehydrogenase | 4-Phospho-D-erythronate + NAD+ ⇌ H+ + NADH + 2-Oxo-3-hydroxy-4-phosphobutanoate | cytosol | 1.1.1.290 | WP_062421121.1 | -
GDP diphosphokinase | ATP + GDP → AMP + H+ + Guanosine 3',5'-bis(diphosphate) | cytosol | 2.7.6.5 | WP_062421243.1 | -
Guanosine-3',5'-bis(diphosphate) 3'-diphosphatase | H2O + Guanosine 3',5'-bis(diphosphate) → GDP + Diphosphate | cytosol | 3.1.7.2 | WP_062420109.1 | -
Glutathione oxidoreductase | Oxidized glutathione + H+ + NADPH ⇌ 2 Reduced glutathione + NADP+ | cytosol | 1.8.1.7 | - | -
GTP cyclohydrolase I | GTP + H2O → 2-Amino-4-hydroxy-6-(erythro-1,2,3-trihydroxypropyl)dihydropteridine triphosphate + Formate + H+ | cytosol | 3.5.4.16 | WP_081419846.1 | -
Dihydroneopterin triphosphate pyrophosphatase | 2-Amino-4-hydroxy-6-(erythro-1,2,3-trihydroxypropyl)dihydropteridine triphosphate + H2O → Dihydroneopterin monophosphate + H+ + Diphosphate | cytosol | 3.6.1.67 | WP_062422936.1 or WP_081419988.1 | -
Dihydroneopterin monophosphate dephosphorylase | Dihydroneopterin monophosphate + H2O → Dihydroneopterin + Phosphate | cytosol | 3.6.1.- | WP_081419988.1 | -
Dihydroneopterin aldolase reversible | Dihydroneopterin ⇌ 6-hydroxymethyl dihydropterin + Glycolaldehyde | cytosol | 4.1.2.25 | WP_062421309.1 | -
6-hydroxymethyl-dihydropterin pyrophosphokinase | 6-hydroxymethyl dihydropterin + ATP → 6-hydroxymethyl-dihydropterin pyrophosphate + AMP + H+ | cytosol | 2.7.6.3 | WP_062421308.1 or WP_081419797.1 | -
GTP diphosphokinase | ATP + GTP → AMP + Guanosine 3'-diphosphate 5'-triphosphate + H+ | cytosol | 2.7.6.5 | WP_062421243.1 | -
Guanosine 3'-diphosphate 5'-triphosphate 3'-diphosphatase | Guanosine 3'-diphosphate 5'-triphosphate + H2O → GTP + Diphosphate | cytosol | 3.1.7.2 | WP_062420109.1 | -
Isochorismate synthase | Chorismate ⇌ Isochorismate | cytosol | 5.4.4.2 | - | -
Isochorismatase | H2O + Isochorismate → 2,3-Dihydro-2,3-dihydroxybenzoate + Pyruvate | cytosol | 3.3.2.1 | - | -
2,3-dihydro-2,3-dihydroxybenzoate dehydrogenase | 2,3-Dihydro-2,3-dihydroxybenzoate + NAD+ ⇌ 2,3-Dihydroxybenzoate + H+ + NADH | cytosol | 1.3.1.28 | - | -
2,3-dihydroxybenzoate adenylate synthase | 2,3-Dihydroxybenzoate + ATP → (2,3-Dihydroxybenzoyl)adenylate + Diphosphate | cytosol | 2.7.7.58 | - | -
Enterochelin synthase | 3 (2,3-Dihydroxybenzoyl)adenylate + 3 L-seryl-AMP → 6 AMP + Enterochelin + 9 H+ | cytosol | - | - | -
Isopentenyl-diphosphate D-isomerase | Isopentenyl diphosphate ⇌ Dimethylallyl diphosphate | cytosol | 5.3.3.2 | WP_062421306.1 | -
Dimethylallyltranstransferase | Dimethylallyl diphosphate + Isopentenyl diphosphate → Geranyl diphosphate + Diphosphate | cytosol | 2.5.1.1 | WP_062421307.1 or WP_062423091.1 | -
Geranyltranstransferase | Geranyl diphosphate + Isopentenyl diphosphate → Farnesyl diphosphate + Diphosphate | cytosol | 2.5.1.10 | WP_062423091.1 | -
Octaprenyl pyrophosphate synthase | Farnesyl diphosphate + 5 Isopentenyl diphosphate → All-trans-Octaprenyl diphosphate + 5 Diphosphate | cytosol | 2.5.1.90 | WP_062423091.1 | -
1,4-dihydroxy-2-naphthoate octaprenyltransferase | 1,4-Dihydroxy-2-naphthoate + All-trans-Octaprenyl diphosphate → 2-Demethylmenaquinone 8 + CO2 + H+ + Diphosphate | cytosol | - | WP_062421438.1 | -
S-adenosylmethione:2-demethylmenaquinone methyltransferase | 2-Demethylmenaquinone 8 + S-Adenosyl-L-methionine → S-Adenosyl-L-homocysteine + H+ + Menaquinone 8 | cytosol | - | WP_062421056.1 | -
L-aspartate oxidase | L-Aspartate + Menaquinone 8 → H+ + Iminoaspartate + Menaquinol 8 | cytosol | - | WP_062420923.1 | -
1,4-dihydroxy-2-naphthoate octaprenyltransferase | 1,4-Dihydroxy-2-naphthoate + H+ + All-trans-Octaprenyl diphosphate → 2-Demethylmenaquinol 8 + CO2 + Diphosphate | cytosol | 2.5.1.74 | WP_062421438.1 or WP_062421859.1 | -
S-adenosylmethione:2-demthylmenaquinole methyltransferase (menaquinone 8) | 2-Demethylmenaquinol 8 + S-Adenosyl-L-methionine → S-Adenosyl-L-homocysteine + H+ + Menaquinol 8 | cytosol | 2.1.1.163 | WP_062421056.1 or WP_062421705.1 or WP_062423382.1 | -
Undecaprenyl diphosphate synthase | Farnesyl diphosphate + 8 Isopentenyl diphosphate → 8 Diphosphate + Undecaprenyl diphosphate | cytosol | 2.5.1, 2.5.1.31, 2.5.1. | WP_062420907.1 | -
3-methyl-2-oxobutanoate hydroxymethyltransferase | 3-Methyl-2-oxobutanoate + H2O + 5,10-Methylenetetrahydrofolate → 2-Dehydropantoate + 5,6,7,8-Tetrahydrofolate | cytosol | 2.1.2.11 | WP_062420280.1 | -
2-dehydropantoate 2-reductase | 2-Dehydropantoate + H+ + NADPH → NADP+ + (R)-Pantoate | cytosol | 1.1.1.169 | WP_062420281.1 or WP_062421681.1 or WP_062422291.1 | -
Pantothenate synthase | Beta-Alanine + ATP + (R)-Pantoate → AMP + H+ + (R)-Pantothenate + Diphosphate | cytosol | 6.3.2.1 | WP_062420282.1 | -
Pantothenate kinase | ATP + (R)-Pantothenate → D-4'-Phosphopantothenate + ADP + H+ | cytosol | 2.7.1.33 | WP_062421076.1 or WP_062421358.1 | -
Phosphopantothenate-cysteine ligase | D-4'-Phosphopantothenate + CTP + L-Cysteine → N-((R)-4-Phosphopantothenoyl)-L-cysteine + CMP + H+ + Diphosphate | cytosol | 6.3.2.5 | WP_062421357.1 | -
Phosphopantothenoylcysteine decarboxylase | N-((R)-4-Phosphopantothenoyl)-L-cysteine + H+ → CO2 + Pantetheine 4'-phosphate | cytosol | 4.1.1.36 | WP_062421357.1 | -
Pantetheine-phosphate adenylyltransferase | ATP + H+ + Pantetheine 4'-phosphate → Dephospho-CoA + Diphosphate | cytosol | 2.7.7.3 | WP_062420364.1 | -
Dephospho-CoA kinase | ATP + Dephospho-CoA → ADP + CoA + H+ | cytosol | 2.7.1.24 | WP_062420269.1 | -
NAD diphosphatase | H2O + NAD+ → AMP + 2 H+ + NMN | cytosol | 3.6.1.9 | WP_062423376.1 | -
Nicotinamide-nucleotide adenylyltransferase | ATP + H+ + NMN → NAD+ + Diphosphate | cytosol | 2.7.7.18 | WP_081419755.1 | -
NAD kinase | ATP + NAD+ → ADP + H+ + NADP+ | cytosol | 2.7.1.23 | WP_081419920.1 | -
NAD synthase (nh3) | ATP + Deamino-NAD+ + Ammonium → AMP + H+ + NAD+ + Diphosphate | cytosol | 6.3.1.5 | WP_062420741.1 and WP_062420742.1 | -
Nicotinamidase | H2O + Nicotinamide → Nicotinate + Ammonium | cytosol | 3.5.1.19 | - | -
Naphthoate synthase | O-Succinylbenzoyl-CoA → CoA + 1,4-Dihydroxy-2-naphthoate | cytosol | 4.1.3.36 | - | -
Riboflavin kinase | ATP + Riboflavin → ADP + FMN + H+ | cytosol | 2.7.1.26 | WP_062421058.1 or WP_062421460.1 | -
FMN adenylyltransferase | ATP + FMN + H+ → FAD + Diphosphate | cytosol | 2.7.7.2 | WP_062421460.1 | -
FMN reductase | FMN + H+ + NADH → Reduced FMN + NAD+ | cytosol | 1.5.1.42 | WP_062421843.1 | -
(L-seryl)adenylate synthase | ATP + H+ + L-Serine ⇌ Diphosphate + L-seryl-AMP | cytosol | - | WP_062531857.1 | -
Thiamine kinase | ATP + Thiamin → ADP + H+ + Thiamin monophosphate | cytosol | 2.7.1.89 | WP_062421198.1 | -
Thiamine-phosphate kinase | ATP + Thiamin monophosphate → ADP + Thiamine diphosphate | cytosol | 2.7.4.16 | - | -
Pyridoxine 5-phosphate phosphatase | H2O + Pyridoxine 5'-phosphate → Phosphate + Pyridoxine | cytosol | 3.1.3.74 | WP_062420690.1 or WP_062421253.1 or WP_062422358.1 or WP_081419986.1 | -
Pyridoxine kinase | ATP + Pyridoxine → ADP + H+ + Pyridoxine 5'-phosphate | cytosol | 2.7.1.35 | - | -

Genes: WP_062420835.1, WP_062420797.1, WP_062420868.1, WP_062421056.1, WP_062421705.1, WP_062423382.1, WP_062420923.1, WP_062420956.1, WP_081420043.1, WP_081419735.1, WP_062421438.1, WP_062421859.1, WP_062421309.1, WP_062420927.1, WP_062421307.1, WP_062423091.1, WP_081419988.1, WP_062422936.1, WP_062420269.1, WP_062420281.1, WP_062421681.1, WP_062422291.1, WP_062420504.1, WP_062421460.1, WP_062421843.1, WP_062421243.1, WP_062420109.1, WP_081419846.1, WP_062421308.1, WP_081419797.1, WP_062421253.1, WP_062422358.1, WP_062423088.1, WP_062421306.1, WP_062423319.1, WP_062420975.1, WP_062420976.1, WP_062420280.1, WP_062421489.1, WP_062420955.1, WP_062420958.1, WP_062423376.1, WP_081419920.1, WP_062420741.1, WP_062420742.1, WP_081419755.1, WP_062420925.1, WP_062422355.1, WP_062420282.1, WP_062420690.1, WP_081419986.1, WP_062421121.1, WP_062421076.1, WP_062421358.1, WP_062421357.1, WP_062420364.1, WP_062420924.1, WP_062421058.1, WP_062531857.1, WP_062421198.1, WP_062420907.1

Subsystem: Cofactor and Prosthetic Group Biosynthesis